Pathway: Inositol phosphate metabolism - Clostridium kluyveri DSM 555
KEGG pathway ckl00562
Organism: Clostridium kluyveri DSM 555 (Prokaryotes > Bacteria > Clostridia > Clostridium)
Genes are placed on KEGG's reference pathway by orthology. The organism may not use every step.
Class: Metabolism > Carbohydrate metabolism

Reactions
  1-Phosphatidyl-D-myo-inositol => Inositol 1-phosphate. 1-Phosphatidyl-D-myo-inositol + H2O <=> Inositol 1-phosphate + 1,2-Diacyl-sn-glycerol (R03332, EC 3.1.4.3). Catalysed by phospholipase C: CKL_1485.
  Glycerone phosphate => D-Glyceraldehyde 3-phosphate. D-Glyceraldehyde 3-phosphate <=> Glycerone phosphate (R01015, EC 5.3.1.1). Catalysed by triosephosphate isomerase (TIM): CKL_3380.
